Urate degradation in Allorhizobium borbori

Class: Purine metabolism. Proteins placed by automatic annotation (unreviewed entries).

Sub-pathway: (S)-allantoin from urate
Step 3 of 3: 2-oxo-4-hydroxy-4-carboxy-5-ureidoimidazoline decarboxylase (EC 4.1.1.97). Genes: GGQ66_000435 (A0A7W6JYJ5)
  5-hydroxy-2-oxo-4-ureido-2,5-dihydro-1H-imidazole-5-carboxylate + H(+) = (S)-allantoin + CO2 [RHEA:26301]
